A KEGG organism pathway
Organism: Trichophyton verrucosum (Eukaryotes > Fungi > Ascomycetes > Eurotiomycetes)
Genes are placed on KEGG's reference pathway by orthology. The organism may not use every step.

Interactions and regulation (reference wiring, genes placed by orthology):
TRV_02298 [PAN2] binds TRV_06435 [PAN3].
TRV_05080 [PABPC] activates TRV_06435 [PAN3] by binding.
TRV_05080 [PABPC] activates TRV_05380 [CNOT7_8].

Genes:
TRV_06634: hypothetical protein [K12584; EC 3.6.1.59]
TRV_02903: hypothetical protein [K07573]
TRV_07352: hypothetical protein [K03679]
TRV_03279: hypothetical protein [K03681]
TRV_05838: hypothetical protein [K12586]
TRV_00203: hypothetical protein [K12587]
TRV_06873: hypothetical protein [K12589]
TRV_00655: hypothetical protein [K11600]
TRV_04478: hypothetical protein [K12590]
TRV_07133: exosome complex endonuclease 2/ribosomal RNA processing protein, putative [K03678]
TRV_04368: hypothetical protein [K12585; EC 3.1.13.-]
TRV_05309: exosome complex exonuclease Rrp6, putative [K12591; EC 3.1.13.-]
TRV_02029: exosome-associated family protein [K12592]
TRV_05360: hypothetical protein [K03514; EC 2.7.7.19]
TRV_02948: zinc knuckle domain protein [K12597]
TRV_03549: hypothetical protein [K12598; EC 5.6.2.6]
TRV_07852: hypothetical protein [K12599; EC 5.6.2.6]
TRV_03126: hypothetical protein [K12600]
TRV_03031: hypothetical protein [K12601]
TRV_01633: hypothetical protein [K12603; EC 3.1.13.4]
TRV_02382: hypothetical protein [K12604]
TRV_02226: hypothetical protein [K12605]
TRV_07315: hypothetical protein [K12580]
TRV_07198: hypothetical protein [K10643; EC 2.3.2.27]
TRV_07199: hypothetical protein [K10643; EC 2.3.2.27]
TRV_05380: hypothetical protein [K12581]
TRV_02618: hypothetical protein [K12606]
TRV_05409: hypothetical protein [K12608]
TRV_00894: PH domain protein [K12609]
TRV_00299: hypothetical protein [K14442; EC 5.6.2.6]
TRV_02523: CAF1 family ribonuclease, putative [K01148; EC 3.1.13.4]
TRV_05080: hypothetical protein [K13126]
TRV_02298: hypothetical protein [K12571; EC 3.1.13.4]
TRV_06435: hypothetical protein [K12572]
TRV_08090: decapping enzyme Dcp2, putative [K12613; EC 3.6.1.62]
TRV_07588: hypothetical protein [K12614; EC 5.6.2.7]
TRV_04149: YjeF_N domain protein [K12615]
TRV_06610: hypothetical protein [K12617]
TRV_05959: hypothetical protein [K12618; EC 3.1.13.-]
TRV_02267: hypothetical protein [K12619; EC 3.1.13.-]
TRV_03322: small nuclear ribonucleoprotein Lsm8, putative [K12620]
TRV_08082: hypothetical protein [K12622]
TRV_00715: small nuclear ribonucleoprotein SmF, putative [K12625]
TRV_06436: hypothetical protein [K12626]
TRV_02786: hypothetical protein [K01689; EC 4.2.1.11]
TRV_06349: hypothetical protein [K00850; EC 2.7.1.11]
TRV_07849: hypothetical protein [K04043]
TRV_05992: hypothetical protein [K04077; EC 5.6.1.7]

This pathway is RNA degradation - Trichophyton verrucosum.
KEGG pathway tve03018
Class: Genetic Information Processing > Folding, sorting and degradation
